# Naphthalene degradation - Achromobacter denitrificans
KEGG pathway adt00626
Organism: Achromobacter denitrificans (Prokaryotes > Bacteria > Betaproteobacteria > Achromobacter)
The steps and any description are KEGG's general ones. This genome's genes are matched to them by orthology.
Class: Metabolism > Xenobiotics biodegradation and metabolism

Reactions:
* Naphthalene => cis-1,2-Dihydronaphthalene-1,2-diol. Naphthalene + Oxygen + NADH + H+ <=> cis-1,2-Dihydronaphthalene-1,2-diol + NAD+ (R02968, EC 1.14.12.12). Catalysed by naphthalene 1,2-dioxygenase ferredoxin component: APT56_05005.
* Salicylate => 2,5-Dihydroxybenzoate. Salicylate + NADH + Oxygen + H+ <=> 2,5-Dihydroxybenzoate + NAD+ + H2O (R07709, EC 1.14.13.172). Catalysed by naphthalene 1,2-dioxygenase ferredoxin component: APT56_05005; salicylate 5-hydroxylase large subunit: APT56_05015; salicylate 5-hydroxylase small subunit: APT56_05010.
* Salicylate => 2,5-Dihydroxybenzoate. Salicylate + NADPH + Oxygen + H+ <=> 2,5-Dihydroxybenzoate + NADP+ + H2O (R07710, EC 1.14.13.172). Catalysed by naphthalene 1,2-dioxygenase ferredoxin component: APT56_05005; salicylate 5-hydroxylase large subunit: APT56_05015; salicylate 5-hydroxylase small subunit: APT56_05010.
* 1-Methylnaphthalene => cis-1,2-Dihydroxy-1,2-dihydro-8-methylnaphthalene. 1-Methylnaphthalene + Oxygen + NADH + H+ <=> cis-1,2-Dihydroxy-1,2-dihydro-8-methylnaphthalene + NAD+ (R06909, EC 1.14.12.12). Catalysed by naphthalene 1,2-dioxygenase ferredoxin component: APT56_05005.
* 1-Hydroxymethylnaphthalene => 1-Naphthaldehyde. 1-Hydroxymethylnaphthalene + NAD+ <=> 1-Naphthaldehyde + NADH + H+ (R06917, EC 1.1.1.1). Catalysed by S-(hydroxymethyl)glutathione dehydrogenase / alcohol dehydrogenase: APT56_01645; alcohol dehydrogenase, propanol-preferring: APT56_14525, APT56_22115.
* (2-Naphthyl)methanol => 2-Naphthaldehyde. (2-Naphthyl)methanol + NAD+ <=> 2-Naphthaldehyde + NADH + H+ (R06927, EC 1.1.1.1). Catalysed by S-(hydroxymethyl)glutathione dehydrogenase / alcohol dehydrogenase: APT56_01645; alcohol dehydrogenase, propanol-preferring: APT56_14525, APT56_22115.
* (2-Naphthyl)methanol => cis-1,2-Dihydroxy-1,2-dihydro-7-hydroxymethylnaphthalene. (2-Naphthyl)methanol + Oxygen + NADH + H+ <=> cis-1,2-Dihydroxy-1,2-dihydro-7-hydroxymethylnaphthalene + NAD+ (R06930, EC 1.14.12.12). Catalysed by naphthalene 1,2-dioxygenase ferredoxin component: APT56_05005.
* 2-Methylnaphthalene => cis-1,2-Dihydroxy-1,2-dihydro-7-methylnaphthalene. 2-Methylnaphthalene + Oxygen + NADH + H+ <=> cis-1,2-Dihydroxy-1,2-dihydro-7-methylnaphthalene + NAD+ (R06937, EC 1.14.12.12). Catalysed by naphthalene 1,2-dioxygenase ferredoxin component: APT56_05005.
